One subsystem of Gut microbiome atlas model msp_0758, a genome-scale metabolic model of unclassified Lachnospiraceae (metagenomic species pangenome msp_0758): 3 reactions.
The model file names no subsystems; reactions are grouped by the subsystem or pathway that their identifiers have in BiGG, VMH, KEGG or MetaCyc, so a group may be only a fragment of its pathway.

- L-Lysine + H+ → CO2 + Cadaverine in the cytosol. L-Lysine carboxy-lyase (EC 4.1.1.18), no gene assigned.
- H2O + NAD + 4-Trimethylammoniobutanal → NADH + 2 H+ + gamma-butyrobetaine in the cytosol. 4-Trimethylammoniobutanal:NAD+ 1-oxidoreductase (EC 1.2.1.3, 1.2.1.47), no gene assigned.
- Glycine + 4-Trimethylammoniobutanal ⇌ 3-Hydroxy-N6,N6,N6-trimethyl-L-lysine in the cytosol. 5,10-Methylenetetrahydrofolate:glycine hydroxymethyltransferase (EC 2.1.2.1, 4.1.2.-), no gene assigned.

Subsystem: Lysine degradation